Tyrosine metabolism - Alcaligenes faecalis ZD02
KEGG pathway afa00350
Organism: Alcaligenes faecalis ZD02 (Prokaryotes > Bacteria > Betaproteobacteria > Alcaligenes)
The steps and any description are KEGG's general ones. This genome's genes are matched to them by orthology.
Class: Metabolism > Amino acid metabolism

## Tyrosine degradation, tyrosine => homogentisate (module M00044, partly present)
1) L-Tyrosine <=> 3-(4-Hydroxyphenyl)pyruvate. L-Tyrosine + 2-Oxoglutarate <=> 3-(4-Hydroxyphenyl)pyruvate + L-Glutamate (R00734, EC 2.6.1.1, 2.6.1.57, 2.6.1.9). Catalysed by aspartate aminotransferase: UZ73_10465; histidinol-phosphate aminotransferase: UZ73_01905; aromatic-amino-acid transaminase: UZ73_11505, UZ73_16950.
2) 3-(4-Hydroxyphenyl)pyruvate => Homogentisate. 3-(4-Hydroxyphenyl)pyruvate + Oxygen <=> Homogentisate + CO2 (R02521, EC 1.13.11.27). Catalysed by 4-hydroxyphenylpyruvate dioxygenase: UZ73_04660.
3) Homogentisate => 4-Maleylacetoacetate. Homogentisate + Oxygen <=> 4-Maleylacetoacetate (R02519, EC 1.13.11.5). Catalysed by homogentisate 1,2-dioxygenase: UZ73_07725.
4) 4-Maleylacetoacetate => 4-Fumarylacetoacetate. Reaction R03181. No gene is listed for this step.
5) 4-Fumarylacetoacetate => Acetoacetate + Fumarate. Acetoacetate + Fumarate <=> 4-Fumarylacetoacetate + H2O (R01364, EC 3.7.1.2). Catalysed by fumarylacetoacetase: UZ73_07730.

## Further reactions
3,4-Dihydroxyphenylacetaldehyde => 3,4-Dihydroxyphenylacetate. 3,4-Dihydroxyphenylacetaldehyde + NAD+ + H2O <=> 3,4-Dihydroxyphenylacetate + NADH + H+ (R03300, EC 1.2.1.39). Catalysed by phenylacetaldehyde dehydrogenase: UZ73_08900.
Tyramine => 4-Hydroxyphenylacetaldehyde. Tyramine + H2O + Oxygen <=> 4-Hydroxyphenylacetaldehyde + Ammonia + Hydrogen peroxide (R02382, EC 1.4.3.4, 1.4.9.2). Catalysed by monoamine oxidase: UZ73_06080; aralkylamine dehydrogenase light chain: UZ73_08875; aralkylamine dehydrogenase heavy chain: UZ73_08890.
4-Hydroxyphenylacetaldehyde <=> 4-Hydroxyphenylacetate. 4-Hydroxyphenylacetaldehyde + NAD+ + H2O <=> 4-Hydroxyphenylacetate + NADH + H+ (R02695, EC 1.2.1.39). Catalysed by phenylacetaldehyde dehydrogenase: UZ73_08900.
2,5-Dihydroxybenzoate => Maleylpyruvate. 2,5-Dihydroxybenzoate + Oxygen <=> Maleylpyruvate (R02656, EC 1.13.11.4). Catalysed by gentisate 1,2-dioxygenase: UZ73_10385.
3-Fumarylpyruvate => Pyruvate + Fumarate. 3-Fumarylpyruvate + H2O <=> Fumarate + Pyruvate (R01085, EC 3.7.1.20). Catalysed by fumarylpyruvate hydrolase: UZ73_01230.
2-Hydroxyhepta-2,4-dienedioate => 2,4-Dihydroxyhept-2-enedioate. 2-Hydroxyhepta-2,4-dienedioate + H2O <=> 2,4-Dihydroxyhept-2-enedioate (R06897, EC 4.2.1.-). Catalysed by 2-oxo-hept-3-ene-1,7-dioate hydratase: UZ73_17130.
2,4-Dihydroxyhept-2-enedioate => Succinate semialdehyde. Succinate semialdehyde + Pyruvate <=> 2,4-Dihydroxyhept-2-enedioate (R01647, EC 4.1.2.52). Catalysed by 4-hydroxy-2-oxoheptanedioate aldolase: UZ73_12940, UZ73_17125.
Succinate semialdehyde => Succinate. Succinate semialdehyde + NAD+ + H2O <=> Succinate + NADH + H+ (R00713, EC 1.2.1.16). Catalysed by succinate-semialdehyde dehydrogenase / glutarate-semialdehyde dehydrogenase: gabD (UZ73_04190), UZ73_11125.
Succinate semialdehyde => Succinate. Succinate semialdehyde + NADP+ + H2O <=> Succinate + NADPH + H+ (R00714, EC 1.2.1.16, 1.2.1.79). Catalysed by succinate-semialdehyde dehydrogenase / glutarate-semialdehyde dehydrogenase: gabD, UZ73_11125.
2-Oxohept-3-enedioate => 2,4-Dihydroxyhept-2-enedioate. 2-Oxohept-3-enedioate + H2O <=> 2,4-Dihydroxyhept-2-enedioate (R04132, EC 4.2.1.-). Catalysed by 2-oxo-hept-3-ene-1,7-dioate hydratase: UZ73_17130.
Dopamine => 3,4-Dihydroxyphenylacetaldehyde. Dopamine + H2O + Oxygen <=> 3,4-Dihydroxyphenylacetaldehyde + Ammonia + Hydrogen peroxide (R04300, EC 1.4.3.4, 1.4.9.2). Catalysed by monoamine oxidase: UZ73_06080; aralkylamine dehydrogenase light chain: UZ73_08875; aralkylamine dehydrogenase heavy chain: UZ73_08890.
3-Methoxytyramine => 3-Methoxy-4-hydroxyphenylacetaldehyde. 3-Methoxytyramine + H2O + Oxygen <=> 3-Methoxy-4-hydroxyphenylacetaldehyde + Hydrogen peroxide + Ammonia (R04890, EC 1.4.3.4). Catalysed by monoamine oxidase: UZ73_06080.
L-Noradrenaline => 3,4-Dihydroxymandelaldehyde. L-Noradrenaline + H2O + Oxygen <=> 3,4-Dihydroxymandelaldehyde + Ammonia + Hydrogen peroxide (R02532, EC 1.4.3.4). Catalysed by monoamine oxidase: UZ73_06080.
L-Normetanephrine => 3-Methoxy-4-hydroxyphenylglycolaldehyde. L-Normetanephrine + H2O + Oxygen <=> 3-Methoxy-4-hydroxyphenylglycolaldehyde + Ammonia + Hydrogen peroxide (R04893, EC 1.4.3.4). Catalysed by monoamine oxidase: UZ73_06080.
L-Adrenaline => 3,4-Dihydroxymandelaldehyde. L-Adrenaline + H2O + Oxygen <=> 3,4-Dihydroxymandelaldehyde + Methylamine + Hydrogen peroxide (R02919, EC 1.4.3.4). Catalysed by monoamine oxidase: UZ73_06080.
L-Metanephrine => 3-Methoxy-4-hydroxyphenylglycolaldehyde. L-Metanephrine + H2O + Oxygen <=> 3-Methoxy-4-hydroxyphenylglycolaldehyde + Hydrogen peroxide + Methylamine (R04894, EC 1.4.3.4). Catalysed by monoamine oxidase: UZ73_06080.
3,4-Dihydroxyphenylethyleneglycol <=> 3,4-Dihydroxymandelaldehyde. 3,4-Dihydroxyphenylethyleneglycol + NAD+ <=> 3,4-Dihydroxymandelaldehyde + NADH + H+ (R04880, EC 1.1.1.1). Catalysed by S-(hydroxymethyl)glutathione dehydrogenase / alcohol dehydrogenase: UZ73_11670; alcohol dehydrogenase: UZ73_05560.
